Protein homeostasis > ubiquitin-proteasome system > ubiquitin-fold protein conjugation > ubiquitin conjugation (ubiquitylation) > ubiquitin-ligase E3 activities > RING-domain E3 ligase activities > RING-HC-class E3 ligase
Micromonas commoda, MapMan bin assignment (PLAZA 5.0)

Identifier: 19.2.2.1.4.3.2
Parent bin: Protein homeostasis > ubiquitin-proteasome system > ubiquitin-fold protein conjugation > ubiquitin conjugation (ubiquitylation) > ubiquitin-ligase E3 activities > RING-domain E3 ligase activities

Genes assigned to this bin (3):
- MCO02G025
- MCO02G436
- MCO10G245
